Mycobacterium intracellulare 1956

Carbohydrate-active enzymes of this genome, by CAZy family (locus or protein name [GenBank protein]).
Taxonomy ID: 1299331
Lineage: cellular organisms; Bacteria; Bacillati; Actinomycetota; Actinomycetes; Mycobacteriales; Mycobacteriaceae; Mycobacterium; Mycobacterium avium complex (MAC); Mycobacterium intracellulare
Glycoside Hydrolases (GH) in 30 proteins; GlycosylTransferases (GT) in 49 proteins; Carbohydrate Esterases (CE) in 17 proteins; Carbohydrate-Binding Modules (CBM) in 3 proteins

GH3 (2): LG41_23270 [AIT87745.1]; LG41_22890 [AIT87671.1]
GH5 (2): LG41_01470 [AIT83597.1]; LG41_10475 [AIT85302.1]
GH6 (1): LG41_01455 [AIT83594.1]
GH13 (5): LG41_07645 [AIT84766.1]; LG41_23785 [AIT87846.1]; LG41_08410 [AIT84910.1]; LG41_14480 [AIT86065.1]; LG41_12600 [AIT85705.1]
GH15 (2): LG41_13895 [AIT85954.1]; LG41_08790 [AIT84982.1]
GH16 (2): LG41_12215 [AIT85631.1]; LG41_22505 [AIT87597.1]
GH38 (1): LG41_20850 [AIT87288.1]
GH57 (1): LG41_17555 [AIT86652.1]
GH65 (1): LG41_20010 [AIT87126.1]
GH76 (1): LG41_22235 [AIT87550.1]
GH77 (1): LG41_13045 [AIT85793.1]
GH92 (1): LG41_21040 [AIT87322.1]
GHnc (7): LG41_24340 [AIT87954.1]; LG41_08520 [AIT84928.1]; LG41_02960 [AIT83880.1]; LG41_12505 [AIT85686.1]; LG41_05145 [AIT84300.1]; LG41_06165 [AIT84494.1]; LG41_17245 [AIT86594.1]
GT1 (9): LG41_04975 (fragment) [AIT84267.1]; LG41_14715 (fragment) [AIT86108.1]; LG41_14720 [AIT86109.1]; LG41_12135 [AIT85615.1]; LG41_05470 [AIT84361.1]; LG41_04970 (fragment) [AIT84266.1]; LG41_16365 [AIT86423.1]; LG41_14695 [AIT86104.1]; LG41_17655 [AIT86671.1]
GT2 (9): LG41_22000 [AIT87503.1]; LG41_01235 [AIT83555.1]; LG41_14675 [AIT86100.1]; LG41_01090 [AIT83526.1]; LG41_20660 [AIT87253.1]; LG41_11470 [AIT85490.1]; LG41_19360 [AIT87000.1]; LG41_02205 [AIT83733.1]; LG41_21285 [AIT87368.1]
GT4 (12): LG41_10065 [AIT85222.1]; LG41_21185 [AIT87349.1]; LG41_17560 [AIT86653.1]; LG41_10700 [AIT85346.1]; LG41_12175 [AIT85623.1]; LG41_15685 [AIT86296.1]; LG41_06105 [AIT84482.1]; LG41_18570 [AIT86848.1]; LG41_21565 [AIT87420.1]; LG41_04945 [AIT84261.1]; LG41_23035 [AIT87699.1]; LG41_03710 [AIT84022.1]
GT20 (1): LG41_02890 [AIT83868.1]
GT28 (1): LG41_10850 [AIT85375.1]
GT35 (1): LG41_07650 [AIT84767.1]
GT39 (1): LG41_04890 [AIT84250.1]
GT51 (2): LG41_01985 [AIT83692.1]; LG41_00345 [AIT83384.1]
GT53 (3): LG41_01170 [AIT83542.1]; LG41_01195 [AIT83547.1]; LG41_01175 [AIT83543.1]
GT81 (1): LG41_06090 [AIT84479.1]
GT83 (2): LG41_14110 [AIT85996.1]; LG41_22500 [AIT87596.1]
GT85 (1): LG41_01200 [AIT83548.1]
GT87 (2): LG41_10735 (probable fragment) [AIT85353.1]; LG41_05845 (PimE) [AIT84430.1]
GT89 (1): LG41_01105 [AIT83529.1]
GTnc (1): LG41_04980 [AIT84268.1]
GTnc+GT4 (1): LG41_04985 [AIT84269.1]
CE1 (4): LG41_01110 [AIT83530.1]; LG41_23770 [AIT87843.1]; LG41_12495 [AIT85684.1]; LG41_01115 [AIT83531.1]
CE4 (1): LG41_05435 [AIT84354.1]
CE5 (9): LG41_20255 [AIT87173.1]; LG41_11940 [AIT85581.1]; LG41_20250 [AIT87172.1]; LG41_19670 [AIT87060.1]; LG41_11915 [AIT85576.1]; LG41_12080 [AIT85605.1]; LG41_12195 [AIT85627.1]; LG41_01660 [AIT83634.1]; LG41_23975 [AIT87882.1]
CE9 (1): LG41_19790 [AIT87084.1]
CE14 (2): LG41_05380 [AIT84343.1]; LG41_05900 [AIT84441.1]
CBM48+GH13 (3): LG41_18705 [AIT86874.1]; LG41_14485 [AIT86066.1]; LG41_14475 [AIT86064.1]